# Protein biosynthesis > aminoacyl-tRNA synthetase activities > valine-tRNA ligase

Organism: Solanum lycopersicum
Source: MapMan bin assignment (MapMan store resource 539)

Genes assigned to this bin (2):
- LOC101250918 (valine--tRNA ligase, mitochondrial 1)
- Solyc12g019110

Identifier: 17.2.22
Parent bin: Protein biosynthesis > aminoacyl-tRNA synthetase activities
